Murein Recycling in Sphingomonas mucosissima DSM 17494
Subsystem of EMBL GEMs Sphingomonas mucosissima DSM 17494, a genome-scale metabolic model of Sphingomonas mucosissima DSM 17494. It holds 28 reactions and 19 genes.
The model file names no subsystems; reactions are grouped by the subsystem or pathway that their identifiers have in BiGG, VMH, KEGG or MetaCyc, so a group may be only a fragment of its pathway.

- L-alanine-D-glutamate ⇌ L-alanine-L-glutamate in the cytosol. L-alanyl-gamma-glutamate epimerase (EC 5.1.1.20), encoded by WP_088332143.1.
- L-alanine-L-glutamate + H2O → L-Alanine + L-Glutamate in the cytosol. L-alanyl-gamma-L-glutamate peptidase (EC 3.4.13.18), no gene assigned.
- H2O + Two disacharide linked murein units, pentapeptide crosslinked tetrapeptide (A2pm->D-ala) (middle of chain) → Two linked disacharide pentapeptide and tetrapeptide murein units (uncrosslinked, middle of chain) in the periplasm. Murein D,D-endopeptidase (murein5px4p) (periplasm), encoded by WP_088333146.1.
- H2O + Three disacharide linked murein units (tetrapeptide crosslinked tetrapeptide (A2pm->D-ala) & tetrapeptide corsslinked tetrapeptide (A2pm->D-ala)) (middle of chain) → Three disacharide linked murein units (tetrapeptide crosslinked tetrapeptide (A2pm->D-ala), one uncrosslinked tetrapaptide) (middle of chain) in the periplasm. Murein D,D-endopeptidase (murein4px4px4p) (periplasm), encoded by WP_088333146.1.
- Three disacharide linked murein units (tetrapeptide crosslinked tetrapeptide (A2pm->D-ala), one uncrosslinked tetrapaptide) (middle of chain) → N-Acetyl-D-glucosamine(anhydrous)N-Acetylmuramyl-tetrapeptide + Two disacharide linked murein units, tetrapeptide corsslinked tetrapeptide (A2pm->D-ala) (middle of chain) in the periplasm. Murein lytic transglycosylase (murein4px4p4p) (periplasm), encoded by WP_088331920.1 or WP_088333082.1 or WP_088333096.1 or WP_088333184.1.
- N-Acetyl-D-glucosamine(anhydrous)N-Acetylmuramyl-tetrapeptide + H2O → L-alanine-D-glutamate-meso-2,6-diaminoheptanedioate-D-alanine + N-Acetyl-D-glucosamine(anhydrous)N-Acetylmuramic acid in the periplasm. N-Acetyl-D-glucosamine(anhydrous)N-Acetylmuramyl-tetrapeptide amidase (periplasm), encoded by WP_088333625.1 or WP_088333649.1.
- N-Acetyl-D-glucosamine(anhydrous)N-Acetylmuramic acid [periplasm] + H+ [periplasm] → N-Acetyl-D-glucosamine(anhydrous)N-Acetylmuramic acid [cytosol] + H+ [cytosol]. GlcNAc-anhMurNAc transport in via proton symport (periplasm), encoded by WP_088333162.1.
- N-Acetyl-D-glucosamine(anhydrous)N-Acetylmuramic acid + H2O → N-Acetyl-D-glucosamine + 1,6-anhydrous-N-Acetylmuramate in the cytosol. N-Acetyl-D-glucosamine(anhydrous)N-Acetylmuramyl beta -1,4-N-acetylglucosaminidase, encoded by WP_088334973.1.
- N-Acetyl-D-glucosamine + ATP → N-Acetyl-D-glucosamine 6-phosphate + ADP + H+ in the cytosol. N-acetylglucosamine kinase (EC 2.7.1.59), no gene assigned.
- 1,6-anhydrous-N-Acetylmuramate + ATP + H2O → N-acetylmuramate 6-phosphate + ADP + H+ in the cytosol. 1,6-anhydrous-N-Acetylmuramate kinase, encoded by WP_088332048.1.
- N-Acetyl-D-glucosamine(anhydrous)N-Acetylmuramyl-tetrapeptide [periplasm] + H+ [periplasm] → N-Acetyl-D-glucosamine(anhydrous)N-Acetylmuramyl-tetrapeptide [cytosol] + H+ [cytosol]. GlcNAc-anhMurNAc tetrapeptide transport in via proton symport (periplasm), encoded by WP_088333162.1.
- N-Acetyl-D-glucosamine(anhydrous)N-Acetylmuramyl-tetrapeptide + H2O → L-alanine-D-glutamate-meso-2,6-diaminoheptanedioate-D-alanine + N-Acetyl-D-glucosamine(anhydrous)N-Acetylmuramic acid in the cytosol. N-Acetyl-D-glucosamine(anhydrous)N-Acetylmuramyl-tetrapeptide amidase, encoded by WP_088331728.1 or WP_088333625.1.
- L-alanine-D-glutamate-meso-2,6-diaminoheptanedioate-D-alanine + H2O → L-alanine-D-glutamate-meso-2,6-diaminoheptanedioate + D-Alanine in the cytosol. Tetrapeptide L,D-carboxypeptidase, encoded by WP_088333800.1.
- L-alanine-D-glutamate-meso-2,6-diaminoheptanedioate + ATP + UDP-N-acetylmuramate → ADP + H+ + Phosphate + UDP-N-acetylmuramoyl-L-alanyl-D-gamma-glutamyl-meso-2,6-diaminopimelate in the cytosol. UDP-N-acetylmuramate:L-alanyl-gamma-D-glutamyl-meso-diaminopimelate ligase, no gene assigned.
- N-Acetyl-D-glucosamine(anhydrous)N-Acetylmuramyl-tetrapeptide + H2O → D-Alanine + N-Acetyl-D-glucosamine(anhydrous)N-Acetylmuramyl-tripeptide in the cytosol. N-Acetyl-D-glucosamine(anhydrous)N-Acetylmuramyl-tetrapeptide L,D-carboxypeptidase, encoded by WP_088333800.1.
- N-Acetyl-D-glucosamine(anhydrous)N-Acetylmuramyl-tripeptide + H2O → L-alanine-D-glutamate-meso-2,6-diaminoheptanedioate + N-Acetyl-D-glucosamine(anhydrous)N-Acetylmuramic acid in the cytosol. N-Acetyl-D-glucosamine(anhydrous)N-Acetylmuramyl-tripeptide amidase, encoded by WP_088331728.1 or WP_088333625.1.
- N-Acetyl-D-glucosamine(anhydrous)N-Acetylmuramyl-tripeptide + H2O → N-Acetyl-D-glucosamine + 1,6-anhydrous-N-Acetylmuramyl-tripeptide in the cytosol. N-Acetyl-D-glucosamine(anhydrous)N-Acetylmuramyl-tripeptide beta -1,4-N-acetylglucosaminidase, encoded by WP_088334973.1.
- 1,6-anhydrous-N-Acetylmuramyl-tripeptide + H2O → L-alanine-D-glutamate-meso-2,6-diaminoheptanedioate + 1,6-anhydrous-N-Acetylmuramate in the cytosol. Anhydrous-N-Acetylmuramyl-tripeptide amidase, encoded by WP_088331728.1 or WP_088333625.1.
- N-Acetyl-D-glucosamine(anhydrous)N-Acetylmuramyl-tetrapeptide + H2O → N-Acetyl-D-glucosamine + 1,6-anhydrous-N-Acetylmuramyl-tetrapeptide in the cytosol. N-Acetyl-D-glucosamine(anhydrous)N-Acetylmuramyl-tetrapeptide beta -1,4-N-acetylglucosaminidase, encoded by WP_088334973.1.
- 1,6-anhydrous-N-Acetylmuramyl-tetrapeptide + H2O → L-alanine-D-glutamate-meso-2,6-diaminoheptanedioate-D-alanine + 1,6-anhydrous-N-Acetylmuramate in the cytosol. Anhydrous-N-Acetylmuramyl-tetrapeptide amidase, encoded by WP_088331728.1 or WP_088333625.1.
- 1,6-anhydrous-N-Acetylmuramyl-tetrapeptide + H2O → D-Alanine + 1,6-anhydrous-N-Acetylmuramyl-tripeptide in the cytosol. Anhydrous-N-Acetylmuramyl-tetrapeptide L,D-carboxypeptidase, encoded by WP_088333800.1.
- H2O + Two disacharide linked murein units, tetrapeptide corsslinked tetrapeptide (A2pm->D-ala) (middle of chain) → Two linked disacharide tetrapeptide murein units (uncrosslinked, middle of chain) in the periplasm. Murein D,D-endopeptidase (murein4px4p) (periplasm), encoded by WP_088333146.1.
- Two linked disacharide tetrapeptide murein units (uncrosslinked, middle of chain) → 2 N-Acetyl-D-glucosamine(anhydrous)N-Acetylmuramyl-tetrapeptide in the periplasm. Murein lytic transglycosylase (murein4p4p) (periplasm), encoded by WP_088331920.1 or WP_088333082.1 or WP_088333096.1 or WP_088333184.1.
- H2O + Two disacharide linked murein units, pentapeptide corsslinked tripeptide (A2pm->A2pm) (middle of chain) → Two linked disacharide pentapeptide and tripeptide murein units (uncrosslinked, middle of chain) in the periplasm. Murein L,D-endopeptidase (murein5px3p) (periplasm), encoded by WP_088333474.1 or WP_088333654.1 or WP_088333867.1 or WP_088334558.1 or WP_088335168.1 or WP_088335196.1.
- Two linked disacharide tetrapeptide and tripeptide murein units (uncrosslinked, middle of chain) → N-Acetyl-D-glucosamine(anhydrous)N-Acetylmuramyl-tripeptide + N-Acetyl-D-glucosamine(anhydrous)N-Acetylmuramyl-tetrapeptide in the periplasm. Murein lytic transglycosylase (murein4p3p) (periplasm), encoded by WP_088331920.1 or WP_088333082.1 or WP_088333096.1 or WP_088333184.1.
- N-Acetyl-D-glucosamine(anhydrous)N-Acetylmuramyl-tripeptide + H2O → L-alanine-D-glutamate-meso-2,6-diaminoheptanedioate + N-Acetyl-D-glucosamine(anhydrous)N-Acetylmuramic acid in the periplasm. N-Acetyl-D-glucosamine(anhydrous)N-Acetylmuramyl-tripeptide amidase (periplasm), encoded by WP_088333625.1 or WP_088333649.1.
- N-Acetyl-D-glucosamine(anhydrous)N-Acetylmuramyl-tripeptide [periplasm] + H+ [periplasm] → N-Acetyl-D-glucosamine(anhydrous)N-Acetylmuramyl-tripeptide [cytosol] + H+ [cytosol]. GlcNAc-anhMurNAc tripeptide transport in via proton symport (periplasm), encoded by WP_088333162.1.
- Two linked disacharide tripeptide murein units (uncrosslinked, middle of chain) → 2 N-Acetyl-D-glucosamine(anhydrous)N-Acetylmuramyl-tripeptide in the periplasm. Murein lytic transglycosylase (murein3p3p) (periplasm), encoded by WP_088331920.1 or WP_088333082.1 or WP_088333096.1 or WP_088333184.1.

Genes: WP_088333800.1, WP_088331728.1, WP_088333625.1, WP_088333649.1, WP_088334973.1, WP_088333162.1, WP_088332143.1, WP_088332048.1, WP_088333146.1, WP_088333474.1, WP_088333654.1, WP_088333867.1, WP_088334558.1, WP_088335168.1, WP_088335196.1, WP_088331920.1, WP_088333082.1, WP_088333096.1, WP_088333184.1